Organism: Oropetium thomaeum
Source: MapMan bin assignment (PLAZA 5.0)

Genes assigned to this bin (1):
- Ot_Chr5_g02989

MapMan bin: RNA biosynthesis > RNA polymerase II-dependent transcription > transcription co-activation > MEDIATOR complex > head module > component MED28
Identifier: 15.3.4.4.1.9
Parent bin: RNA biosynthesis > RNA polymerase II-dependent transcription > transcription co-activation > MEDIATOR complex > head module
